Regulon: Sme2.5_03125.1_g00003.1 targets
Species: Solanum melongena
Database: PlantRegMap
Method: promoter scan with the factor's binding motif, no further support

Genes with the motif in their promoter (190):
Sme2.5_02841.1_g00003.1 Sme2.5_08820.1_g00004.1 Sme2.5_00173.1_g00013.1 Sme2.5_01935.1_g00001.1 Sme2.5_06861.1_g00002.1 Sme2.5_00102.1_g00015.1 Sme2.5_06950.1_g00002.1 Sme2.5_13536.1_g00002.1 Sme2.5_05328.1_g00004.1 Sme2.5_01826.1_g00003.1 Sme2.5_20958.1_g00001.1 Sme2.5_04197.1_g00002.1 Sme2.5_06522.1_g00004.1 Sme2.5_00917.1_g00008.1 Sme2.5_02310.1_g00005.1 Sme2.5_05922.1_g00006.1 Sme2.5_00018.1_g00010.1 Sme2.5_03898.1_g00002.1 Sme2.5_02363.1_g00007.1 Sme2.5_24281.1_g00001.1 Sme2.5_08629.1_g00001.1 Sme2.5_04651.1_g00001.1 Sme2.5_00046.1_g00002.1 Sme2.5_10833.1_g00001.1 Sme2.5_00694.1_g00009.1
Sme2.5_12436.1_g00002.1 Sme2.5_05366.1_g00002.1 Sme2.5_02331.1_g00007.1 Sme2.5_06788.1_g00001.1 Sme2.5_01810.1_g00009.1 Sme2.5_02777.1_g00010.1 Sme2.5_20604.1_g00001.1 Sme2.5_07616.1_g00001.1 Sme2.5_04091.1_g00003.1 Sme2.5_04758.1_g00006.1 Sme2.5_07891.1_g00003.1 Sme2.5_06587.1_g00004.1 Sme2.5_00484.1_g00001.1 Sme2.5_00341.1_g00019.1 Sme2.5_00444.1_g00009.1 Sme2.5_04586.1_g00003.1 Sme2.5_00286.1_g00011.1 Sme2.5_00776.1_g00006.1 Sme2.5_00483.1_g00012.1 Sme2.5_02849.1_g00001.1 Sme2.5_00915.1_g00010.1 Sme2.5_00171.1_g00019.1 Sme2.5_00009.1_g00021.1 Sme2.5_05639.1_g00003.1 Sme2.5_03581.1_g00005.1
Sme2.5_01548.1_g00006.1 Sme2.5_11653.1_g00001.1 Sme2.5_11564.1_g00001.1 Sme2.5_05320.1_g00004.1 Sme2.5_02825.1_g00007.1 Sme2.5_03203.1_g00001.1 Sme2.5_02809.1_g00001.1 Sme2.5_15132.1_g00002.1 Sme2.5_04559.1_g00003.1 Sme2.5_04927.1_g00001.1 Sme2.5_02040.1_g00010.1 Sme2.5_21245.1_g00001.1 Sme2.5_12555.1_g00001.1 Sme2.5_00563.1_g00018.1 Sme2.5_09836.1_g00004.1 Sme2.5_09046.1_g00001.1 Sme2.5_05588.1_g00003.1 Sme2.5_07594.1_g00004.1 Sme2.5_02658.1_g00006.1 Sme2.5_15685.1_g00001.1 Sme2.5_04330.1_g00003.1 Sme2.5_00009.1_g00024.1 Sme2.5_03559.1_g00001.1 Sme2.5_09143.1_g00001.1 Sme2.5_00049.1_g00021.1
Sme2.5_06733.1_g00002.1 Sme2.5_00580.1_g00002.1 Sme2.5_00030.1_g00004.1 Sme2.5_00588.1_g00008.1 Sme2.5_00930.1_g00006.1 Sme2.5_00640.1_g00001.1 Sme2.5_04454.1_g00007.1 Sme2.5_00531.1_g00003.1 Sme2.5_11527.1_g00002.1 Sme2.5_07037.1_g00002.1 Sme2.5_00994.1_g00004.1 Sme2.5_02071.1_g00009.1 Sme2.5_12670.1_g00002.1 Sme2.5_01818.1_g00002.1 Sme2.5_00139.1_g00013.1 Sme2.5_12265.1_g00002.1 Sme2.5_00903.1_g00011.1 Sme2.5_02323.1_g00006.1 Sme2.5_01640.1_g00007.1 Sme2.5_01907.1_g00012.1 Sme2.5_09966.1_g00001.1 Sme2.5_27957.1_g00001.1 Sme2.5_01494.1_g00003.1 Sme2.5_00319.1_g00002.1 Sme2.5_01386.1_g00001.1
Sme2.5_02902.1_g00006.1 Sme2.5_05092.1_g00005.1 Sme2.5_00319.1_g00014.1 Sme2.5_01540.1_g00003.1 Sme2.5_01215.1_g00003.1 Sme2.5_10046.1_g00002.1 Sme2.5_01104.1_g00003.1 Sme2.5_03750.1_g00006.1 Sme2.5_00178.1_g00019.1 Sme2.5_13156.1_g00002.1 Sme2.5_00115.1_g00003.1 Sme2.5_00275.1_g00001.1 Sme2.5_01517.1_g00007.1 Sme2.5_01310.1_g00006.1 Sme2.5_04874.1_g00001.1 Sme2.5_05845.1_g00001.1 Sme2.5_04677.1_g00010.1 Sme2.5_10636.1_g00002.1 Sme2.5_09586.1_g00001.1 Sme2.5_12708.1_g00002.1 Sme2.5_13450.1_g00001.1 Sme2.5_00066.1_g00020.1 Sme2.5_00040.1_g00007.1 Sme2.5_04405.1_g00004.1 Sme2.5_00250.1_g00016.1
Sme2.5_04766.1_g00002.1 Sme2.5_02949.1_g00004.1 Sme2.5_07908.1_g00002.1 Sme2.5_00239.1_g00020.1 Sme2.5_10461.1_g00002.1 Sme2.5_10513.1_g00003.1 Sme2.5_00319.1_g00001.1 Sme2.5_06813.1_g00001.1 Sme2.5_00294.1_g00006.1 Sme2.5_15643.1_g00001.1 Sme2.5_00177.1_g00012.1 Sme2.5_05138.1_g00003.1 Sme2.5_07116.1_g00002.1 Sme2.5_17167.1_g00001.1 Sme2.5_01046.1_g00008.1 Sme2.5_28290.1_g00001.1 Sme2.5_00950.1_g00015.1 Sme2.5_08970.1_g00001.1 Sme2.5_13180.1_g00003.1 Sme2.5_03256.1_g00003.1 Sme2.5_04689.1_g00002.1 Sme2.5_29842.1_g00001.1 Sme2.5_30254.1_g00001.1 Sme2.5_00528.1_g00028.1 Sme2.5_30705.1_g00001.1
Sme2.5_06055.1_g00005.1 Sme2.5_14085.1_g00001.1 Sme2.5_04380.1_g00001.1 Sme2.5_17022.1_g00001.1 Sme2.5_02098.1_g00001.1 Sme2.5_01819.1_g00008.1 Sme2.5_18937.1_g00002.1 Sme2.5_03122.1_g00008.1 Sme2.5_00541.1_g00008.1 Sme2.5_01238.1_g00003.1 Sme2.5_05136.1_g00010.1 Sme2.5_29878.1_g00001.1 Sme2.5_05877.1_g00006.1 Sme2.5_01501.1_g00007.1 Sme2.5_09534.1_g00001.1 Sme2.5_01447.1_g00002.1 Sme2.5_04124.1_g00010.1 Sme2.5_23558.1_g00001.1 Sme2.5_00480.1_g00008.1 Sme2.5_00345.1_g00021.1 Sme2.5_10636.1_g00001.1 Sme2.5_01547.1_g00005.1 Sme2.5_10425.1_g00002.1 Sme2.5_19351.1_g00001.1 Sme2.5_06463.1_g00002.1
Sme2.5_00980.1_g00010.1 Sme2.5_03435.1_g00007.1 Sme2.5_19804.1_g00001.1 Sme2.5_07974.1_g00002.1 Sme2.5_03484.1_g00003.1 Sme2.5_00675.1_g00003.1 Sme2.5_04938.1_g00003.1 Sme2.5_04789.1_g00001.1 Sme2.5_01129.1_g00001.1 Sme2.5_04312.1_g00005.1 Sme2.5_09693.1_g00001.1 Sme2.5_01995.1_g00003.1 Sme2.5_03891.1_g00006.1 Sme2.5_01994.1_g00011.1 Sme2.5_04914.1_g00006.1
